A KEGG organism pathway
Organism: Ammodytes marinus (lesser sand-eel)
Derived from the reference map by orthology, which does not show that the pathway is active here.
Only part of this genome's gene assignments is listed here.

Reactions:
* 4-Maleylacetoacetate <=> 4-Fumarylacetoacetate (R03181, EC 5.2.1.2). Catalysed by maleylacetoacetate isomerase: gstz1 (307261701).
* 4-Fumarylacetoacetate => Fumarate + Acetoacetate. Acetoacetate + Fumarate <=> 4-Fumarylacetoacetate + H2O (R01364, EC 3.7.1.2). Catalysed by fumarylacetoacetase: fah (307271177).

Name of this pathway: Styrene degradation - Ammodytes marinus (lesser sand-eel)
KEGG pathway ammm00643
Class: Metabolism > Xenobiotics biodegradation and metabolism
